Pyruvate metabolism - Microbulbifer variabilis
KEGG pathway mvb00620
Organism: Microbulbifer variabilis (Prokaryotes > Bacteria > other Gammaproteobacteria > Microbulbifer)
Projected from a reference pathway through KEGG orthologs, so not all of it need apply to this organism.
Only part of this genome's gene assignments is listed here.
Class: Metabolism > Carbohydrate metabolism

[Pyruvate oxidation, pyruvate => acetyl-CoA (module M00307, complete in this genome)]
(1) Pyruvate + Thiamin diphosphate => 2-(alpha-Hydroxyethyl)thiamine diphosphate. Pyruvate + Thiamin diphosphate <=> 2-(alpha-Hydroxyethyl)thiamine diphosphate + CO2 (R00014, EC 1.2.4.1). Catalysed by pyruvate dehydrogenase E1 component: aceE (MJO52_03880).
(2) 2-(alpha-Hydroxyethyl)thiamine diphosphate + Enzyme N6-(lipoyl)lysine <=> [Dihydrolipoyllysine-residue acetyltransferase] S-acetyldihydrolipoyllysine + Thiamin diphosphate (R03270, EC 1.2.4.1). Catalysed by pyruvate dehydrogenase E1 component: aceE.
(3) [Dihydrolipoyllysine-residue acetyltransferase] S-acetyldihydrolipoyllysine <=> Acetyl-CoA + Enzyme N6-(dihydrolipoyl)lysine. Acetyl-CoA + Enzyme N6-(dihydrolipoyl)lysine <=> CoA + [Dihydrolipoyllysine-residue acetyltransferase] S-acetyldihydrolipoyllysine (R02569, EC 2.3.1.12). Catalysed by pyruvate dehydrogenase E2 component (dihydrolipoyllysine-residue acetyltransferase): aceF (MJO52_03885).
* Alternative to steps 1-3: Pyruvate => Acetyl-CoA. Pyruvate + CoA + NAD+ <=> Acetyl-CoA + CO2 + NADH + H+ (R00209, EC 1.2.1.104). Catalysed by pyruvate dehydrogenase E1 component: aceE; dihydrolipoyl dehydrogenase: lpdA (MJO52_15745); pyruvate dehydrogenase E2 component (dihydrolipoyllysine-residue acetyltransferase): aceF.
(4) Enzyme N6-(dihydrolipoyl)lysine <=> Enzyme N6-(lipoyl)lysine. Enzyme N6-(dihydrolipoyl)lysine + NAD+ <=> Enzyme N6-(lipoyl)lysine + NADH + H+ (R07618, EC 1.8.1.4). Catalysed by dihydrolipoyl dehydrogenase: lpdA.

[Phosphate acetyltransferase-acetate kinase pathway, acetyl-CoA => acetate (module M00579, complete in this genome)]
(1) Acetyl-CoA <=> Acetyl phosphate. Acetyl-CoA + Orthophosphate <=> CoA + Acetyl phosphate (R00230, EC 2.3.1.8). Catalysed by phosphate acetyltransferase: pta (MJO52_11500).
(2) Acetyl phosphate <=> Acetate. ATP + Acetate <=> ADP + Acetyl phosphate (R00315, EC 2.7.2.1). Catalysed by acetate kinase: MJO52_11495.

[CAM (Crassulacean acid metabolism), dark (module M00168, complete in this genome)]
(1) Phosphoenolpyruvate + CO2 => Oxaloacetate. Orthophosphate + Oxaloacetate <=> H2O + Phosphoenolpyruvate + CO2 (R00345, EC 4.1.1.31). Catalysed by phosphoenolpyruvate carboxylase: ppc (MJO52_01830).
(2) Oxaloacetate <=> (S)-Malate. (S)-Malate + NAD+ <=> Oxaloacetate + NADH + H+ (R00342, EC 1.1.1.37). Catalysed by malate dehydrogenase: MJO52_11620.

[Further reactions]
* (S)-Malate <=> Pyruvate + CO2. (S)-Malate + NADP+ <=> Pyruvate + CO2 + NADPH + H+ (R00216, EC 1.1.1.40). Catalysed by malate dehydrogenase (oxaloacetate-decarboxylating)(NADP+): MJO52_20670, MJO52_20785.
* Pyruvate <=> Phosphoenolpyruvate. ATP + Pyruvate + H2O <=> AMP + Phosphoenolpyruvate + Orthophosphate (R00199, EC 2.7.9.2). Catalysed by pyruvate, water dikinase: ppsA (MJO52_11530).
* Phosphoenolpyruvate => Pyruvate. ATP + Pyruvate <=> ADP + Phosphoenolpyruvate (R00200, EC 2.7.1.40). Catalysed by pyruvate kinase: pyk (MJO52_16435), pyk (MJO52_20245).
* Acetate <=> Acetyl adenylate. ATP + Acetate <=> Diphosphate + Acetyl adenylate (R00316, EC 6.2.1.1). Catalysed by acetyl-CoA synthetase: acs (MJO52_01635).
* Acetyl adenylate <=> Acetyl-CoA. Acetyl adenylate + CoA <=> AMP + Acetyl-CoA (R00236, EC 6.2.1.1). Catalysed by acetyl-CoA synthetase: acs.
* Acetyl-CoA => Acetoacetyl-CoA. 2 Acetyl-CoA <=> CoA + Acetoacetyl-CoA (R00238, EC 2.3.1.9). Catalysed by acetyl-CoA C-acetyltransferase: MJO52_11135, MJO52_15995, MJO52_19405.
* Acetyl-CoA => (S)-Malate. (S)-Malate + CoA <=> Acetyl-CoA + H2O + Glyoxylate (R00472, EC 2.3.3.9). Catalysed by malate synthase: MJO52_11480.
* (S)-Malate <=> Pyruvate. (S)-Malate + NAD+ <=> Pyruvate + CO2 + NADH + H+ (R00214, EC 1.1.1.38). Catalysed by malate dehydrogenase (oxaloacetate-decarboxylating): MJO52_08760.
* Pyruvate => Acetate. Pyruvate + Ubiquinone + H2O <=> Acetate + Ubiquinol + CO2 (R03145, EC 1.2.5.1). Catalysed by pyruvate dehydrogenase (quinone): MJO52_13130.
* Acetyl-CoA => Malonyl-CoA. ATP + Acetyl-CoA + HCO3- <=> ADP + Orthophosphate + Malonyl-CoA (R00742, EC 6.4.1.2). Catalysed by acetyl-CoA carboxylase, biotin carboxylase subunit: accC (MJO52_02260); acetyl-CoA carboxylase carboxyl transferase subunit alpha: MJO52_06195; acetyl-CoA carboxylase carboxyl transferase subunit beta: accD (MJO52_06660); acetyl-CoA carboxylase biotin carboxyl carrier protein: accB (MJO52_02265).
* Acetyl-CoA => alpha-Isopropylmalate. alpha-Isopropylmalate + CoA <=> Acetyl-CoA + 3-Methyl-2-oxobutanoic acid + H2O (R01213, EC 2.3.3.13). Catalysed by 2-isopropylmalate synthase: MJO52_03315.
* Oxaloacetate <=> Phosphoenolpyruvate. ATP + Oxaloacetate <=> ADP + Phosphoenolpyruvate + CO2 (R00341, EC 4.1.1.49). Catalysed by phosphoenolpyruvate carboxykinase (ATP): MJO52_19980.
* Phosphoenolpyruvate => Pyruvate. Nucleoside triphosphate + Pyruvate <=> NDP + Phosphoenolpyruvate (R02320, EC 2.7.1.40). Catalysed by pyruvate kinase: pyk.
* Oxaloacetate => Pyruvate. Oxaloacetate + 2 Sodium cation <=> Pyruvate + CO2 + 2 Sodium cation (R12212, EC 7.2.4.2). Catalysed by oxaloacetate decarboxylase (Na+ extruding) subunit alpha: oadA (MJO52_07095); oxaloacetate decarboxylase (Na+ extruding) subunit gamma: MJO52_07090; carboxybiotin decarboxylase: MJO52_07100.
* (S)-Malate <=> Fumarate. (S)-Malate <=> Fumarate + H2O (R01082, EC 4.2.1.2). Catalysed by fumarate hydratase, class I: MJO52_05980; fumarate hydratase, class II: MJO52_07630.
* Ethanol <=> Acetaldehyde. Ethanol + NADP+ <=> Acetaldehyde + NADPH + H+ (R00746, EC 1.1.1.2). Catalysed by alcohol/geraniol dehydrogenase (NADP+): MJO52_13825.
* Acetaldehyde <=> Acetate. Acetaldehyde + NAD+ + H2O <=> Acetate + NADH + H+ (R00710, EC 1.2.1.3). Catalysed by aldehyde dehydrogenase (NAD+): MJO52_05565, MJO52_06915, MJO52_17625.
* Ethanol <=> Acetaldehyde. Ethanol + NAD+ <=> Acetaldehyde + NADH + H+ (R00754, EC 1.1.1.1). Catalysed by S-(hydroxymethyl)glutathione dehydrogenase / alcohol dehydrogenase: MJO52_17890.
* (R)-S-Lactoylglutathione => (R)-Lactate. (R)-S-Lactoylglutathione + H2O <=> Glutathione + (R)-Lactate (R01736, EC 3.1.2.6). Catalysed by hydroxyacylglutathione hydrolase: gloB (MJO52_07850), MJO52_18605.
* (R)-S-Lactoylglutathione <=> Methylglyoxal. (R)-S-Lactoylglutathione <=> Glutathione + Methylglyoxal (R02530, EC 4.4.1.5). Catalysed by lactoylglutathione lyase: gloA (MJO52_14315).

[Other genes on the map]
* MJO52_19625: fumarylacetoacetate hydrolase family protein [K29029; EC 5.3.2.2]

[Modules complete in this genome]
* Phosphate acetyltransferase-acetate kinase pathway, acetyl-CoA => acetate (M00579)
* CAM (Crassulacean acid metabolism), dark (M00168)
* Pyruvate oxidation, pyruvate => acetyl-CoA (M00307)
